One subsystem of Path2Models BMID000000141038, a genome-scale metabolic model of Frankia symbiont subsp. Datisca glomerata: 2 reactions and 3 genes.
The model assigns no subsystems; reactions are grouped by the KEGG pathway of their KEGG reaction, so a group may be only a fragment of its pathway. Arrows are two-way because the pipeline did not curate directions.

1. Protocatechuate:oxygen 3,4-oxidoreductase (decyclizing), EC 1.13.11.3
   2 H(+) + 3-carboxy-cis,cis-muconate(3-) ⇌ 3,4-dihydroxybenzoate + dioxygen  (intracellular)

2. Phthalate,NADH:oxygen oxidoreductase (4,5-hydroxylating), EC 1.14.12.7
   H(+) + NADH(2-) + phthalate(2-) + dioxygen ⇌ cis-4,5-dihydroxycyclohexa-2,6-diene-1,2-dicarboxylate(2-) + NAD(+)  (intracellular)
   Genes: MetaCyc_GHLT_1926_MONOMER or MetaCyc_GHLT_2882_MONOMER or MetaCyc_GHLT_3366_MONOMER

Subsystem: Polycyclic aromatic hydrocarbon degradation